TRNA-queuosine biosynthesis in Conexibacter arvalis

Class: tRNA modification. Proteins placed by automatic annotation (unreviewed entries).

Member: tRNA-guanosine(34) preQ1 transglycosylase (EC 2.4.2.29). Genes: tgt (BDZ31_004116, A0A840IJJ6)
  7-aminomethyl-7-carbaguanine + guanosine(34) in tRNA = 7-aminomethyl-7-carbaguanosine(34) in tRNA + guanine [RHEA:24104]
